A KEGG organism pathway
Organism: Oleispira antarctica (Prokaryotes > Bacteria > other Gammaproteobacteria > Oleispira)
Projected from a reference pathway through KEGG orthologs, so not all of it need apply to this organism.

Interactions and regulation (reference wiring, genes placed by orthology):
* iscS activates OLEAN_C35110 [TST].
* iscS activates tusA/OLEAN_C25280 [tusA].
* tusA/OLEAN_C25280 [tusA] activates OLEAN_C18810 [tusD].
* OLEAN_C18810 [tusD] activates OLEAN_C18800 [tusC] and OLEAN_C18780 [tusE].
* OLEAN_C18780 [tusE] activates trmU by binding.
* moaD binds OLEAN_C30400 [moeB].
* moaD activates moaE.
* iscS activates OLEAN_C30400 [moeB].
* OLEAN_C18790 [tusB] activates OLEAN_C18800 [tusC].
* iscS activates thiI.

Genes:
* iscS (OLEAN_C14860): Cysteine desulfurase [K04487; EC 2.8.1.7]
* iscS (OLEAN_C26400): Cysteine desulfurase [K04487; EC 2.8.1.7]
* OLEAN_C35110: Thiosulfate sulfurtransferase [K01011; EC 2.8.1.1, 2.8.1.2]
* tusA (OLEAN_C21680): Sulfurtransferase TusA-like [K04085; EC 2.8.1.-]
* OLEAN_C25280: SirA family protein [K04085; EC 2.8.1.-]
* OLEAN_C18790: hypothetical protein [K07237]
* OLEAN_C18800: DsrF protein [K07236]
* OLEAN_C18810: DsrE family protein [K07235; EC 2.8.1.-]
* OLEAN_C18780: DsrC-like protein [K11179; EC 2.8.1.-]
* trmU (OLEAN_C18600): tRNA (5-methylaminomethyl-2-thiouridylate)-methyltransferase [K00566; EC 2.8.1.13]
* moaE (OLEAN_C08400): Molybdenum cofactor biosynthesis protein E [K03635; EC 2.8.1.12]
* moaA2 (OLEAN_C32950): Molybdopterin biosynthetic protein A2 [K03639; EC 4.1.99.22]
* moaD (OLEAN_C03090): Molybdopterin synthase subunit MoaD [K03636]
* OLEAN_C30400: UBA/THIF-type NAD/FAD binding protein [K21029; EC 2.7.7.80]
* moaC (OLEAN_C03080): Molybdenum cofactor biosynthesis protein [K03637; EC 4.6.1.17]
* moaB (OLEAN_C11060): Molybdopterin biosynthesis protein B [K03638; EC 2.7.7.75]
* thiI (OLEAN_C19150): Thiamine biosynthesis protein ThiI [K03151; EC 2.8.1.4]
* thiS (OLEAN_C21180): probable thiamine-biosynthesis, ThiS [K03154]

Name of this pathway: Sulfur relay system - Oleispira antarctica
KEGG pathway oai04122
Class: Genetic Information Processing > Folding, sorting and degradation

Ubiquitin and ubiquitin-like proteins (Ubls) are signalling messengers that control many cellular functions, such as cell proliferation, apoptosis, and DNA repair. It is suggested that Ub-protein modification evolved from prokaryotic sulfurtransfer systems. Molybdenum cofactor (Moco) and thiamin are sulfur-containing cofactors whose biosynthesis includes a key sulfur transfer step that uses unique sulfur carrier proteins, MoaD and ThiS. Ubiquitin, MoaD, and ThiS are all structurally related proteins whose C-termini are activated through adenylation by homologous E1-like enzymes. s2T biosynthesis may share similar chemistry with Moco and thiamin synthesis. In Saccharomyces cerevisiae, Urm1 and Uba4 function as part of a ubl protein conjugation system, though they have sequence homology to bacterial sulfur-transfer enzymes and the ability to function in sulfur transfer.
